AGORA2 Bacteroides cellulosilyticus ERR2221108: Purine catabolism
Organism: Bacteroides cellulosilyticus ERR2221108
9 reactions and 9 genes.

1. 5aizc decarboxylase, EC 4.1.1.21
   5-amino-1-(5-phospho-D-ribosyl)imidazole-4-carboxylate + H+ → 5-amino-1-(5-phospho-D-ribosyl)imidazole + CO2  (cytosol)
   Genes: (unknown gene and ERR2221108.contigs.RAST.CDS.4541) or ERR2221108.contigs.RAST.CDS.4541

2. adenosine hydrolase, EC 3.2.2.8
   Adenosine + H2O → Adenine + D-ribose  (cytosol)
   Genes: ERR2221108.contigs.RAST.CDS.2193

3. Purine-Nucleoside Phosphorylase (Deoxyadenosine), EC 2.4.2.1
   2-deoxyadenosine + phosphate ⇌ 2-Deoxy-D-ribose 1-phosphate + Adenine  (cytosol)
   Genes: ERR2221108.contigs.RAST.CDS.427 or ERR2221108.contigs.RAST.CDS.52

4. Purine-Nucleoside Phosphorylase (Deoxyguanosine), EC 2.4.2.1, 2.4.2.4
   Deoxyguanosine + phosphate ⇌ 2-Deoxy-D-ribose 1-phosphate + Guanine  (cytosol)
   Genes: ERR2221108.contigs.RAST.CDS.427 or ERR2221108.contigs.RAST.CDS.52

5. Purine-Nucleoside Phosphorylase (Deoxyinosine), EC 2.4.2.1, 2.4.2.4
   Deoxyinosine + phosphate ⇌ 2-Deoxy-D-ribose 1-phosphate + Hypoxanthine  (cytosol)
   Genes: ERR2221108.contigs.RAST.CDS.52 or ERR2221108.contigs.RAST.CDS.427

6. Purine-Nucleoside Phosphorylase (Inosine), EC 2.4.2.1, 2.4.2.15
   Inosine + phosphate ⇌ Hypoxanthine + alpha-D-Ribose 1-phosphate  (cytosol)
   Genes: ERR2221108.contigs.RAST.CDS.427 or ERR2221108.contigs.RAST.CDS.52

7. Purine-Nucleoside Phosphorylase (Guanosine), EC 2.4.2.1, 2.4.2.15
   Guanosine + phosphate ⇌ Guanine + alpha-D-Ribose 1-phosphate  (cytosol)
   Genes: ERR2221108.contigs.RAST.CDS.427 or ERR2221108.contigs.RAST.CDS.52

8. 5-Nucleotidase (IMP), EC 3.1.3.5, 3.1.3.99
   H2O + IMP → Inosine + phosphate  (cytosol)
   Genes: ERR2221108.contigs.RAST.CDS.2303 or ERR2221108.contigs.RAST.CDS.2302 or ERR2221108.contigs.RAST.CDS.406

9. Xanthine phosphoribosyltransferase, reversible, EC 2.4.2.22, 2.4.2.8
   Diphosphate + Xanthosine 5-phosphate ⇌ 5-Phospho-alpha-D-ribose 1-diphosphate + Xanthine  (cytosol)
   Genes: ERR2221108.contigs.RAST.CDS.138 or ERR2221108.contigs.RAST.CDS.1565

Genes: ERR2221108.contigs.RAST.CDS.4541, ERR2221108.contigs.RAST.CDS.2193, ERR2221108.contigs.RAST.CDS.2303, ERR2221108.contigs.RAST.CDS.2302, ERR2221108.contigs.RAST.CDS.406, ERR2221108.contigs.RAST.CDS.427, ERR2221108.contigs.RAST.CDS.52, ERR2221108.contigs.RAST.CDS.138, ERR2221108.contigs.RAST.CDS.1565